L-homocysteine biosynthesis in Ventosimonas gracilis

Class: Amino-acid biosynthesis. Proteins placed by automatic annotation (unreviewed entries).

Sub-pathway: L-homocysteine from S-adenosyl-L-homocysteine
Step 1 of 1: adenosylhomocysteinase (EC 3.13.2.1). Genes: AXE65_02680 (A0A139SU87)
  S-adenosyl-L-homocysteine + H2O = L-homocysteine + adenosine [RHEA:21708]
